Biotin metabolism - Candidatus Kuenenia stuttgartensis
KEGG pathway kst00780
Organism: Candidatus Kuenenia stuttgartensis (Prokaryotes > Bacteria > Planctomycetota > Kuenenia)
The steps and any description are KEGG's general ones. This genome's genes are matched to them by orthology.
Only part of this genome's gene assignments is listed here.
Class: Metabolism > Metabolism of cofactors and vitamins

[Biotin biosynthesis, pimeloyl-ACP/CoA => biotin (module M00123, complete in this genome)]
1. Pimeloyl-[acyl-carrier protein] => 8-Amino-7-oxononanoate. Pimeloyl-[acyl-carrier protein] + L-Alanine <=> 8-Amino-7-oxononanoate + Acyl-carrier protein + CO2 (R10124, EC 2.3.1.47). Catalysed by 8-amino-7-oxononanoate synthase: bioF (KSMBR1_3381).
2. New starting compound: Pimeloyl-CoA => 8-Amino-7-oxononanoate. Pimeloyl-CoA + L-Alanine <=> 8-Amino-7-oxononanoate + CoA + CO2 (R03210, EC 2.3.1.47). Catalysed by 8-amino-7-oxononanoate synthase: bioF.
3. 8-Amino-7-oxononanoate => 7,8-Diaminononanoate. S-Adenosyl-L-methionine + 8-Amino-7-oxononanoate <=> S-Adenosyl-4-methylthio-2-oxobutanoate + 7,8-Diaminononanoate (R03231, EC 2.6.1.62). Catalysed by adenosylmethionine---8-amino-7-oxononanoate aminotransferase: bioA (KSMBR1_0393).
4. 7,8-Diaminononanoate => Dethiobiotin. ATP + 7,8-Diaminononanoate + CO2 <=> ADP + Orthophosphate + Dethiobiotin (R03182, EC 6.3.3.3). Catalysed by dethiobiotin synthetase: bioD (KSMBR1_0394).
5. Dethiobiotin => Biotin. Dethiobiotin + Sulfur donor + 2 S-Adenosyl-L-methionine + 2 e- + 2 H+ <=> Biotin + 2 L-Methionine + 2 5'-Deoxyadenosine (R01078, EC 2.8.1.6). Catalysed by biotin synthase: bioB_1 (KSMBR1_2003), bioB_2 (KSMBR1_3382).

[Pimeloyl-ACP biosynthesis, BioC-BioH pathway, malonyl-ACP => pimeloyl-ACP (module M00572, partly present)]
1. Malonyl-[acyl-carrier protein] => Malonyl-[acp] methyl ester. Reaction R09543.
2. Malonyl-[acp] methyl ester => 3-Ketoglutaryl-[acp] methyl ester. Malonyl-[acp] methyl ester + Malonyl-[acyl-carrier protein] <=> 3-Ketoglutaryl-[acp] methyl ester + CO2 + Acyl-carrier protein (R10115, EC 2.3.1.179). Catalysed by 3-oxoacyl-[acyl-carrier-protein] synthase II: kasII (KSMBR1_0783), kas_1 (KSMBR1_0784), kas_2 (KSMBR1_0786), fabF_1 (KSMBR1_1178), fabF_2 (KSMBR1_3474), fabF_3 (KSMBR1_3475), fabF_4 (KSMBR1_3649), fabB (KSMBR1_3650).
3. 3-Ketoglutaryl-[acp] methyl ester => 3-Hydroxyglutaryl-[acp] methyl ester. 3-Ketoglutaryl-[acp] methyl ester + NADPH + H+ <=> 3-Hydroxyglutaryl-[acp] methyl ester + NADP+ (R10116, EC 1.1.1.100). Catalysed by 3-oxoacyl-[acyl-carrier protein] reductase: fabG_1 (KSMBR1_0061), fabG (KSMBR1_0791).
4. 3-Hydroxyglutaryl-[acp] methyl ester => Enoylglutaryl-[acp] methyl ester. 3-Hydroxyglutaryl-[acp] methyl ester <=> Enoylglutaryl-[acp] methyl ester + H2O (R10117, EC 4.2.1.59). Catalysed by 3-hydroxyacyl-[acyl-carrier-protein] dehydratase: fabZ (KSMBR1_0793), fabZ_1 (KSMBR1_3072), fabZ_2 (KSMBR1_3473).
5. Enoylglutaryl-[acp] methyl ester => Glutaryl-[acp] methyl ester. Reaction R10118.
6. Glutaryl-[acp] methyl ester => 3-Ketopimeloyl-[acp] methyl ester. Glutaryl-[acp] methyl ester + Malonyl-[acyl-carrier protein] <=> 3-Ketopimeloyl-[acp] methyl ester + CO2 + Acyl-carrier protein (R10119, EC 2.3.1.179). Catalysed by 3-oxoacyl-[acyl-carrier-protein] synthase II: kasII, kas_1, kas_2, fabF_1, fabF_2, fabF_3, fabF_4, fabB.
7. 3-Ketopimeloyl-[acp] methyl ester => 3-Hydroxypimeloyl-[acp] methyl ester. 3-Ketopimeloyl-[acp] methyl ester + NADPH + H+ <=> 3-Hydroxypimeloyl-[acp] methyl ester + NADP+ (R10120, EC 1.1.1.100). Catalysed by 3-oxoacyl-[acyl-carrier protein] reductase: fabG_1, fabG.
8. 3-Hydroxypimeloyl-[acp] methyl ester => Enoylpimeloyl-[acp] methyl ester. 3-Hydroxypimeloyl-[acp] methyl ester <=> Enoylpimeloyl-[acp] methyl ester + H2O (R10121, EC 4.2.1.59). Catalysed by 3-hydroxyacyl-[acyl-carrier-protein] dehydratase: fabZ, fabZ_1, fabZ_2.
9. Enoylpimeloyl-[acp] methyl ester => Pimeloyl-[acyl-carrier protein] methyl ester. Reaction R10122.
10. Pimeloyl-[acyl-carrier protein] methyl ester => Pimeloyl-[acyl-carrier protein]. Reaction R09725.

[Further reactions]
  8-Amino-7-(carboxyamino)nonanoate => Dethiobiotin. 8-Amino-7-(carboxyamino)nonanoate + ATP <=> Dethiobiotin + ADP + Orthophosphate (R12934, EC 6.3.3.3). Catalysed by dethiobiotin synthetase: bioD.
  Biotin => Biotinyl-5'-AMP. ATP + Biotin <=> Diphosphate + Biotinyl-5'-AMP (R01074, EC 6.3.4.15). Catalysed by BirA family transcriptional regulator, biotin operon repressor / biotin---[acetyl-CoA-carboxylase] ligase: birA_1 (KSMBR1_1799), birA_2 (KSMBR1_1932).
  Biotinyl-5'-AMP => Holo-[carboxylase]. Biotinyl-5'-AMP + Apo-[carboxylase] <=> AMP + Holo-[carboxylase] (R05145, EC 6.3.4.15). Catalysed by BirA family transcriptional regulator, biotin operon repressor / biotin---[acetyl-CoA-carboxylase] ligase: birA_1, birA_2.

[Modules complete in this genome]
  Biotin biosynthesis, pimeloyl-ACP/CoA => biotin (M00123)
